TRNA-queuosine biosynthesis in Pseudobutyrivibrio ruminis

Class: tRNA modification. Proteins placed by automatic annotation (unreviewed entries).

Member: preQ1 synthase (EC 1.7.1.13). Genes: queF (SAMN02910377_00612, A0A1H7G607), queF (CSX00_00215, A0A2G3DYF6)
  7-aminomethyl-7-carbaguanine + 2 NADP(+) = 7-cyano-7-carbaguanine + 2 NADPH + 3 H(+) [RHEA:13409]
Member: tRNA-guanosine(34) preQ1 transglycosylase (EC 2.4.2.29). Genes: tgt (SAMN02910377_00549, A0A1H7G632)
  7-aminomethyl-7-carbaguanine + guanosine(34) in tRNA = 7-aminomethyl-7-carbaguanosine(34) in tRNA + guanine [RHEA:24104]
Member: S-adenosylmethionine:tRNA ribosyltransferase-isomerase (EC 2.4.99.17). Genes: queA (SAMN02910377_01460, A0A1H7IUM4), queA (CSX00_07925, A0A2G3E9Q5)
  7-aminomethyl-7-carbaguanosine(34) in tRNA + S-adenosyl-L-methionine = epoxyqueuosine(34) in tRNA + adenine + L-methionine + 2 H(+) [RHEA:32155]
Member: epoxyqueuosine reductase (EC 1.17.99.6). Genes: queH (SAMN02910377_00593, A0A1H7G9F9), queH (CSX00_01410, A0A2G3ED74)
  epoxyqueuosine(34) in tRNA + AH2 = queuosine(34) in tRNA + A + H2O [RHEA:32159]
